Cysteine Metabolism in Chelonobacter oris 1662
Subsystem of EMBL GEMs Chelonobacter oris 1662, a genome-scale metabolic model of Chelonobacter oris 1662. It holds 12 reactions and 21 genes.
The model file names no subsystems; reactions are grouped by the subsystem or pathway that their identifiers have in BiGG, VMH, KEGG or MetaCyc, so a group may be only a fragment of its pathway.

reaction | equation | compartment | EC | gene rule | PMID
AMPTASECG: Alanyl aminopeptidase (cys-gly) | Cys-Gly + H2O -> L-Cysteine + Glycine | cytosol | 3.4.13.18 | WP_034612877.1 or WP_034613786.1 or WP_034613833.1 or WP_034615873.1 or WP_034617463.1 | -
CYSDS: Cysteine Desulfhydrase | L-Cysteine + H2O -> Hydrogen sulfide + Ammonium + Pyruvate | cytosol | 4.4.1.8 | WP_034616644.1 or WP_034618024.1 | -
CYSS: Cysteine synthase | O-Acetyl-L-serine + Hydrogen sulfide -> Acetate + L-Cysteine + H+ | cytosol | 2.5.1.65 | WP_034617431.1 | -
CYSDSF: Cysteine desulfurase | L-Cysteine -> L-Alanine + Sulfur | cytosol | - | WP_034613833.1 | -
SADT2: Sulfate adenyltransferase | ATP + GTP + H2O + Sulfate -> Adenosine 5'-phosphosulfate + GDP + Phosphate + Diphosphate | cytosol | 2.7.7.4 | WP_034617226.1 or (WP_034612753.1 and WP_034613531.1) | -
ADSK: Adenylyl-sulfate kinase | Adenosine 5'-phosphosulfate + ATP -> ADP + H+ + 3'-Phosphoadenylyl sulfate | cytosol | 2.7.1.25 | WP_034612753.1 and WP_034613531.1 | -
PAPSR: Phosphoadenylyl-sulfate reductase (thioredoxin) | 3'-Phosphoadenylyl sulfate + Reduced thioredoxin -> 2 H+ + Adenosine 3',5'-bisphosphate + Sulfite + Oxidized thioredoxin | cytosol | 1.8.4.8 | WP_034612651.1 or WP_034614158.1 | -
BPNT: 3',5'-bisphosphate nucleotidase | H2O + Adenosine 3',5'-bisphosphate -> AMP + Phosphate | cytosol | 3.1.3.7 | WP_034614757.1 | -
SULR: Sulfite reductase  NADPH2 | 5 H+ + 3 NADPH + Sulfite -> 3 H2O + Hydrogen sulfide + 3 NADP+ | cytosol | 1.8.1.2 | WP_034611825.1 or (WP_034612756.1 and WP_034612758.1) | -
PAPSR2: Phosphoadenylyl-sulfate reductase (glutaredoxin) | Glutaredoxin (reduced) + 3'-Phosphoadenylyl sulfate -> Glutaredoxin (oxidized) + 2 H+ + Adenosine 3',5'-bisphosphate + Sulfite | cytosol | 1.8.4.8 | WP_034613904.1 or WP_034614330.1 | -
SERAT: Serine O-acetyltransferase | Acetyl-CoA + L-Serine <-> O-Acetyl-L-serine + CoA | cytosol | 2.3.1.30 | WP_084589879.1 | -
SLCYSS: O-acetyl-L-serine sulfhydrylase | O-Acetyl-L-serine + Thiosulfate -> Acetate + S-Sulfo-L-cysteine | cytosol | 2.5.1.47 | WP_034614001.1 | -

Genes: WP_034612753.1, WP_034613531.1, WP_034612877.1, WP_034613786.1, WP_034613833.1, WP_034615873.1, WP_034617463.1, WP_034614757.1, WP_034616644.1, WP_034618024.1, WP_034617431.1, WP_034612651.1, WP_034614158.1, WP_034613904.1, WP_034614330.1, WP_034617226.1, WP_084589879.1, WP_034614001.1, WP_034611825.1, WP_034612756.1, WP_034612758.1